Complex: Predicted complex BATF3-RTL6-ZNF451
Organism: Homo sapiens
Complex Portal accession: CPX-16269

Components:
RTL6 (Retrotransposon Gag-like protein 6, UniProt Q6ICC9)
BATF3 (Basic leucine zipper transcriptional factor ATF-like 3, UniProt Q9NR55)
ZNF451 (E3 SUMO-protein ligase ZNF451, UniProt Q9Y4E5)

hu.MAP: huMAP3_02629.1
Evidence: machine learning method evidence used in automatic assertion (ECO:0008004)